Lipoprotein biosynthesis (diacylglyceryl transfer) in Candidatus Palibaumannia cicadellinicola

Class: Protein modification. Proteins placed by automatic annotation (unreviewed entries).

Member: phosphatidylglycerol--prolipoprotein diacylglyceryl transferase (EC 2.5.1.145). Genes: lgt (AB162_491, A0A0K2BLL5)
  L-cysteinyl-[prolipoprotein] + a 1,2-diacyl-sn-glycero-3-phospho-(1'-sn-glycerol) = an S-1,2-diacyl-sn-glyceryl-L-cysteinyl-[prolipoprotein] + sn-glycerol 1-phosphate + H(+) [RHEA:56712]
